# Pyruvate metabolism - Ornithinimicrobium avium
KEGG pathway orn00620
Organism: Ornithinimicrobium avium (Prokaryotes > Bacteria > Actinomycetota > Ornithinimicrobium)
Genes are placed on KEGG's reference pathway by orthology. The organism may not use every step.
Only part of this genome's gene assignments is listed here.
Class: Metabolism > Carbohydrate metabolism

Pyruvate oxidation, pyruvate => acetyl-CoA (module M00307, complete in this genome)
1) Pyruvate + Thiamin diphosphate => 2-(alpha-Hydroxyethyl)thiamine diphosphate. Pyruvate + Thiamin diphosphate <=> 2-(alpha-Hydroxyethyl)thiamine diphosphate + CO2 (R00014, EC 1.2.4.1). Catalysed by pyruvate dehydrogenase E1 component: aceE (DV701_01595).
2) 2-(alpha-Hydroxyethyl)thiamine diphosphate + Enzyme N6-(lipoyl)lysine <=> [Dihydrolipoyllysine-residue acetyltransferase] S-acetyldihydrolipoyllysine + Thiamin diphosphate (R03270, EC 1.2.4.1). Catalysed by pyruvate dehydrogenase E1 component: aceE.
3) [Dihydrolipoyllysine-residue acetyltransferase] S-acetyldihydrolipoyllysine <=> Acetyl-CoA + Enzyme N6-(dihydrolipoyl)lysine. Acetyl-CoA + Enzyme N6-(dihydrolipoyl)lysine <=> CoA + [Dihydrolipoyllysine-residue acetyltransferase] S-acetyldihydrolipoyllysine (R02569, EC 2.3.1.12). Catalysed by pyruvate dehydrogenase E2 component (dihydrolipoyllysine-residue acetyltransferase): sucB (DV701_05305).
- Alternative to steps 1-3: Pyruvate => Acetyl-CoA. Pyruvate + CoA + NAD+ <=> Acetyl-CoA + CO2 + NADH + H+ (R00209, EC 1.2.1.104). Catalysed by pyruvate dehydrogenase E1 component: aceE; dihydrolipoyl dehydrogenase: lpdA (DV701_05300), lpdA (DV701_08980); pyruvate dehydrogenase E2 component (dihydrolipoyllysine-residue acetyltransferase): sucB. Alternatively: 2 Reduced ferredoxin + Acetyl-CoA + CO2 + 2 H+ <=> 2 Oxidized ferredoxin + Pyruvate + CoA (R01196, EC 1.2.7.11). Catalysed by 2-oxoglutarate/2-oxoacid ferredoxin oxidoreductase subunit alpha: DV701_16450; 2-oxoglutarate/2-oxoacid ferredoxin oxidoreductase subunit beta: DV701_16445.
4) Enzyme N6-(dihydrolipoyl)lysine <=> Enzyme N6-(lipoyl)lysine. Enzyme N6-(dihydrolipoyl)lysine + NAD+ <=> Enzyme N6-(lipoyl)lysine + NADH + H+ (R07618, EC 1.8.1.4). Catalysed by dihydrolipoyl dehydrogenase: lpdA.

Phosphate acetyltransferase-acetate kinase pathway, acetyl-CoA => acetate (module M00579, complete in this genome)
1) Acetyl-CoA <=> Acetyl phosphate. Acetyl-CoA + Orthophosphate <=> CoA + Acetyl phosphate (R00230, EC 2.3.1.8). Catalysed by phosphate acetyltransferase: DV701_03450.
2) Acetyl phosphate <=> Acetate. ATP + Acetate <=> ADP + Acetyl phosphate (R00315, EC 2.7.2.1). Catalysed by acetate kinase: DV701_03455.

CAM (Crassulacean acid metabolism), dark (module M00168, complete in this genome)
1) Phosphoenolpyruvate + CO2 => Oxaloacetate. Orthophosphate + Oxaloacetate <=> H2O + Phosphoenolpyruvate + CO2 (R00345, EC 4.1.1.31). Catalysed by phosphoenolpyruvate carboxylase: DV701_06835.
2) Oxaloacetate <=> (S)-Malate. (S)-Malate + NAD+ <=> Oxaloacetate + NADH + H+ (R00342, EC 1.1.1.37). Catalysed by malate dehydrogenase: DV701_17735.

Further reactions
- Pyruvate <=> Phosphoenolpyruvate. ATP + Pyruvate + Orthophosphate <=> AMP + Phosphoenolpyruvate + Diphosphate (R00206, EC 2.7.9.1). Catalysed by pyruvate, orthophosphate dikinase: DV701_06410.
- Phosphoenolpyruvate => Pyruvate. ATP + Pyruvate <=> ADP + Phosphoenolpyruvate (R00200, EC 2.7.1.40). Catalysed by pyruvate kinase: pyk (DV701_02135).
- Acetyl phosphate => Acetate. Acetyl phosphate + H2O <=> Acetate + Orthophosphate (R00317, EC 3.6.1.7). Catalysed by acylphosphatase: DV701_00525.
- Acetate <=> Acetyl-CoA. ATP + Acetate + CoA <=> ADP + Acetyl-CoA + Orthophosphate (R00229, EC 6.2.1.13). Catalysed by acetate---CoA ligase (ADP-forming): DV701_11145.
- Acetate <=> Acetyl adenylate. ATP + Acetate <=> Diphosphate + Acetyl adenylate (R00316, EC 6.2.1.1). Catalysed by acetyl-CoA synthetase: DV701_10090, acs (DV701_10840), DV701_11000.
- Acetyl adenylate <=> Acetyl-CoA. Acetyl adenylate + CoA <=> AMP + Acetyl-CoA (R00236, EC 6.2.1.1). Catalysed by acetyl-CoA synthetase: DV701_10090, acs, DV701_11000.
- Acetyl-CoA => Acetoacetyl-CoA. 2 Acetyl-CoA <=> CoA + Acetoacetyl-CoA (R00238, EC 2.3.1.9). Catalysed by acetyl-CoA C-acetyltransferase: DV701_02870, DV701_08190, DV701_15445, DV701_16675.
- Acetyl-CoA => (S)-Malate. (S)-Malate + CoA <=> Acetyl-CoA + H2O + Glyoxylate (R00472, EC 2.3.3.9). Catalysed by malate synthase: DV701_00580, aceB (DV701_01145).
- (S)-Malate <=> Pyruvate. (S)-Malate + NAD+ <=> Pyruvate + CO2 + NADH + H+ (R00214, EC 1.1.1.38). Catalysed by malate dehydrogenase (oxaloacetate-decarboxylating): DV701_00320, DV701_10545.
- Pyruvate => Acetate. Pyruvate + Ubiquinone + H2O <=> Acetate + Ubiquinol + CO2 (R03145, EC 1.2.5.1). Catalysed by pyruvate dehydrogenase (quinone): DV701_03425, DV701_13805.
- Acetyl-CoA => Malonyl-CoA. ATP + Acetyl-CoA + HCO3- <=> ADP + Orthophosphate + Malonyl-CoA (R00742, EC 6.4.1.2). Catalysed by acetyl-CoA/propionyl-CoA/long-chain acyl-CoA carboxylase, biotin carboxylase, biotin carboxyl carrier protein: DV701_17900.
- Acetyl-CoA => alpha-Isopropylmalate. alpha-Isopropylmalate + CoA <=> Acetyl-CoA + 3-Methyl-2-oxobutanoic acid + H2O (R01213, EC 2.3.3.13). Catalysed by 2-isopropylmalate synthase: leuA (DV701_15575).
- Phosphoenolpyruvate => Pyruvate. Nucleoside triphosphate + Pyruvate <=> NDP + Phosphoenolpyruvate (R02320, EC 2.7.1.40). Catalysed by pyruvate kinase: pyk.
- Oxaloacetate <=> Phosphoenolpyruvate. GTP + Oxaloacetate <=> GDP + Phosphoenolpyruvate + CO2 (R00431, EC 4.1.1.32). Catalysed by phosphoenolpyruvate carboxykinase (GTP): DV701_09335.
- Oxaloacetate <=> Phosphoenolpyruvate. ITP + Oxaloacetate <=> IDP + Phosphoenolpyruvate + CO2 (R00726, EC 4.1.1.32). Catalysed by phosphoenolpyruvate carboxykinase (GTP): DV701_09335.
- (S)-Malate <=> Fumarate. (S)-Malate <=> Fumarate + H2O (R01082, EC 4.2.1.2). Catalysed by fumarate hydratase, class II: fumC (DV701_01190).
- Acetaldehyde <=> Acetate. Acetaldehyde + NAD+ + H2O <=> Acetate + NADH + H+ (R00710, EC 1.2.1.3). Catalysed by aldehyde dehydrogenase (NAD+): DV701_00225, DV701_04975, DV701_08365, DV701_17820.
- Ethanol <=> Acetaldehyde. Ethanol + NAD+ <=> Acetaldehyde + NADH + H+ (R00754, EC 1.1.1.1). Catalysed by alcohol dehydrogenase, propanol-preferring: DV701_18015.
- (R)-S-Lactoylglutathione => (R)-Lactate. (R)-S-Lactoylglutathione + H2O <=> Glutathione + (R)-Lactate (R01736, EC 3.1.2.6). Catalysed by hydroxyacylglutathione hydrolase: DV701_03290.

Other genes on the map
- DV701_00805: alpha-hydroxy-acid oxidizing protein [K29125; EC 1.1.5.15]
- DV701_17915: alpha-hydroxy-acid oxidizing protein [K29125; EC 1.1.5.15]

Modules complete in this genome
- Phosphate acetyltransferase-acetate kinase pathway, acetyl-CoA => acetate (M00579)
- CAM (Crassulacean acid metabolism), dark (M00168)
- Pyruvate oxidation, pyruvate => acetyl-CoA (M00307)
